Glyoxylate and dicarboxylate metabolism in Fusobacterium nucleatum subsp animalis 11 3 2
Subsystem of AGORA2 Fusobacterium nucleatum subsp animalis 11 3 2, a genome-scale metabolic model of Fusobacterium nucleatum subsp animalis 11 3 2, version 2.01. It holds 3 reactions and 4 genes.

reaction | equation | compartment | EC | gene rule | PMID
formamidase | Formamide + H2O => Formate + Ammonium | cytosol | 3.5.1.49 | - | -
Glycoaldehyde:CO2 ligase | CO2 + glycolaldehyde => H+ + 3-hydroxypyruvate | cytosol | 4.1.1.40 | WP_008693185.1 or HMPREF0401_RS06340 | -
Glyoxylate Oxidase | glyoxylate + H2O + NAD+ => 2 H+ + NADH + oxalate(2-) | cytosol | - | WP_008693576.1 or WP_008694277.1 | -